MapMan bin: Lipid metabolism > fatty acid metabolism > fatty acid desaturation > methyl-end desaturation
Species: Lotus japonicus
Database: MapMan bin assignment (MapMan store resource 543)
Identifier: 5.1.7.3
Parent bin: Lipid metabolism > fatty acid metabolism > fatty acid desaturation
Child terms with annotated genes: Lipid metabolism > fatty acid metabolism > fatty acid desaturation > methyl-end desaturation > delta-12/delta-15 fatty acid desaturase (FAD2/3/6-8) (7)

Lipid metabolism > fatty acid metabolism > fatty acid desaturation > methyl-end desaturation > delta-12/delta-15 fatty acid desaturase (FAD2/3/6-8) (7):
- lotjagi1g1v0119600
- lotjagi1g1v0726200
- lotjagi3g1v0193900
- lotjagi4g1v0287300
- lotjagi5g1v0343700
- lotjagi6g1v0123500
- lotjagi6g1v0204100
